A KEGG organism pathway
Organism: Bacillus toyonensis (Prokaryotes > Bacteria > Bacilli > Bacillus)
Genes are placed on KEGG's reference pathway by orthology. The organism may not use every step.

Reactions
  L-Tyrosine => L-Tyrosyl-tRNA(Tyr). ATP + L-Tyrosine + tRNA(Tyr) <=> AMP + Diphosphate + L-Tyrosyl-tRNA(Tyr) (R02918, EC 6.1.1.1). Catalysed by tyrosyl-tRNA synthetase: Btoyo_1895, Btoyo_2302.
  L-Alanine => L-Alanyl-tRNA. ATP + L-Alanine + tRNA(Ala) <=> AMP + Diphosphate + L-Alanyl-tRNA (R03038, EC 6.1.1.7). Catalysed by alanyl-tRNA synthetase: Btoyo_0830, Btoyo_1625.
  L-Arginine => L-Arginyl-tRNA(Arg). ATP + L-Arginine + tRNA(Arg) <=> AMP + Diphosphate + L-Arginyl-tRNA(Arg) (R03646, EC 6.1.1.19). Catalysed by arginyl-tRNA synthetase: Btoyo_2561, Btoyo_4796.
  L-Aspartate => L-Aspartyl-tRNA(Asn). ATP + L-Aspartate + tRNA(Asn) <=> AMP + Diphosphate + L-Aspartyl-tRNA(Asn) (R03647, EC 6.1.1.23). Catalysed by nondiscriminating aspartyl-tRNA synthetase: Btoyo_4802.
  L-Asparagine => L-Asparaginyl-tRNA(Asn). ATP + L-Asparagine + tRNA(Asn) <=> AMP + Diphosphate + L-Asparaginyl-tRNA(Asn) (R03648, EC 6.1.1.22). Catalysed by asparaginyl-tRNA synthetase: Btoyo_1796.
  L-Asparaginyl-tRNA(Asn) => L-Aspartyl-tRNA(Asn). L-Asparaginyl-tRNA(Asn) + L-Glutamate + Orthophosphate + ADP <=> L-Aspartyl-tRNA(Asn) + L-Glutamine + ATP + H2O (R04212, EC 6.3.5.6). Catalysed by aspartyl-tRNA(Asn)/glutamyl-tRNA(Gln) amidotransferase subunit A: Btoyo_3033; aspartyl-tRNA(Asn)/glutamyl-tRNA(Gln) amidotransferase subunit B: Btoyo_3034; aspartyl-tRNA(Asn)/glutamyl-tRNA(Gln) amidotransferase subunit C: Btoyo_3032.
  L-Cysteine => L-Cysteinyl-tRNA(Cys). ATP + L-Cysteine + tRNA(Cys) <=> AMP + Diphosphate + L-Cysteinyl-tRNA(Cys) (R03650, EC 6.1.1.16). Catalysed by cysteinyl-tRNA synthetase: Btoyo_2791.
  L-Glutamate => L-Glutamyl-tRNA(Gln). ATP + L-Glutamate + tRNA(Gln) <=> AMP + Diphosphate + L-Glutamyl-tRNA(Gln) (R03651, EC 6.1.1.24). Catalysed by nondiscriminating glutamyl-tRNA synthetase: Btoyo_2789.
  Glutaminyl-tRNA => L-Glutamyl-tRNA(Gln). Glutaminyl-tRNA + L-Glutamate + Orthophosphate + ADP <=> L-Glutamyl-tRNA(Gln) + L-Glutamine + ATP + H2O (R03905, EC 6.3.5.7). Catalysed by aspartyl-tRNA(Asn)/glutamyl-tRNA(Gln) amidotransferase subunit A: Btoyo_3033; aspartyl-tRNA(Asn)/glutamyl-tRNA(Gln) amidotransferase subunit B: Btoyo_3034; aspartyl-tRNA(Asn)/glutamyl-tRNA(Gln) amidotransferase subunit C: Btoyo_3032.
  Glycine => Glycyl-tRNA(Gly). ATP + Glycine + tRNA(Gly) <=> AMP + Diphosphate + Glycyl-tRNA(Gly) (R03654, EC 6.1.1.14). Catalysed by glycyl-tRNA synthetase: Btoyo_2160.
  L-Histidine => L-Histidyl-tRNA(His). ATP + L-Histidine + tRNA(His) <=> AMP + Diphosphate + L-Histidyl-tRNA(His) (R03655, EC 6.1.1.21). Catalysed by histidyl-tRNA synthetase: Btoyo_0546, Btoyo_1640.
  L-Isoleucine => L-Isoleucyl-tRNA(Ile). ATP + L-Isoleucine + tRNA(Ile) <=> AMP + Diphosphate + L-Isoleucyl-tRNA(Ile) (R03656, EC 6.1.1.5). Catalysed by isoleucyl-tRNA synthetase: Btoyo_1140, Btoyo_4799.
  L-Leucine => L-Leucyl-tRNA. ATP + L-Leucine + tRNA(Leu) <=> AMP + Diphosphate + L-Leucyl-tRNA (R03657, EC 6.1.1.4). Catalysed by leucyl-tRNA synthetase: Btoyo_1980.
  L-Lysine => L-Lysyl-tRNA. ATP + L-Lysine + tRNA(Lys) <=> AMP + Diphosphate + L-Lysyl-tRNA (R03658, EC 6.1.1.6). Catalysed by lysyl-tRNA synthetase, class II: Btoyo_2776.
  L-Methionine => L-Methionyl-tRNA. ATP + L-Methionine + tRNA(Met) <=> AMP + Diphosphate + L-Methionyl-tRNA (R03659, EC 6.1.1.10). Catalysed by methionyl-tRNA synthetase: Btoyo_2269, Btoyo_2733.
  L-Methionyl-tRNA + 10-Formyltetrahydrofolate <=> Tetrahydrofolate + N-Formylmethionyl-tRNA (R03940, EC 2.1.2.9). Catalysed by methionyl-tRNA formyltransferase: Btoyo_1103.
  L-Phenylalanine => L-Phenylalanyl-tRNA(Phe). ATP + L-Phenylalanine + tRNA(Phe) <=> AMP + Diphosphate + L-Phenylalanyl-tRNA(Phe) (R03660, EC 6.1.1.20). Catalysed by phenylalanyl-tRNA synthetase alpha chain: Btoyo_1798; phenylalanyl-tRNA synthetase beta chain: Btoyo_1797.
  L-Proline => L-Prolyl-tRNA(Pro). ATP + L-Proline + tRNA(Pro) <=> AMP + Diphosphate + L-Prolyl-tRNA(Pro) (R03661, EC 6.1.1.15). Catalysed by prolyl-tRNA synthetase: Btoyo_1054, Btoyo_3118.
  L-Serine => L-Seryl-tRNA(Ser). ATP + L-Serine + tRNA(Ser) <=> AMP + Diphosphate + L-Seryl-tRNA(Ser) (R03662, EC 6.1.1.11). Catalysed by seryl-tRNA synthetase: Btoyo_2705.
  L-Threonine => L-Threonyl-tRNA(Thr). ATP + L-Threonine + tRNA(Thr) <=> AMP + Diphosphate + L-Threonyl-tRNA(Thr) (R03663, EC 6.1.1.3). Catalysed by threonyl-tRNA synthetase: Btoyo_1813, Btoyo_4950.
  L-Tryptophan => L-Tryptophanyl-tRNA(Trp). ATP + L-Tryptophan + tRNA(Trp) <=> AMP + Diphosphate + L-Tryptophanyl-tRNA(Trp) (R03664, EC 6.1.1.2). Catalysed by tryptophanyl-tRNA synthetase: Btoyo_0575, Btoyo_3818.
  L-Valine => L-Valyl-tRNA(Val). ATP + L-Valine + tRNA(Val) <=> AMP + Diphosphate + L-Valyl-tRNA(Val) (R03665, EC 6.1.1.9). Catalysed by valyl-tRNA synthetase: Btoyo_1697.
  L-Aspartate => L-Aspartyl-tRNA(Asp). tRNA(Asp) + L-Aspartate + ATP <=> L-Aspartyl-tRNA(Asp) + Diphosphate + AMP (R05577, EC 6.1.1.12, 6.1.1.23). Catalysed by aspartyl-tRNA synthetase: Btoyo_1639; nondiscriminating aspartyl-tRNA synthetase: Btoyo_4802.
  L-Glutamate => L-Glutamyl-tRNA(Glu). tRNA(Glu) + L-Glutamate + ATP <=> L-Glutamyl-tRNA(Glu) + Diphosphate + AMP (R05578, EC 6.1.1.24). Catalysed by nondiscriminating glutamyl-tRNA synthetase: Btoyo_2789.
  L-Serine => L-Seryl-tRNA(Sec). ATP + L-Serine + tRNA(Sec) <=> AMP + Diphosphate + L-Seryl-tRNA(Sec) (R08218, EC 6.1.1.11). Catalysed by seryl-tRNA synthetase: Btoyo_2705.
  L-Seryl-tRNA(Sec) => L-Selenocysteinyl-tRNA(Sec). L-Seryl-tRNA(Sec) + Selenophosphoric acid <=> L-Selenocysteinyl-tRNA(Sec) + Orthophosphate (R08219, EC 2.9.1.1). Catalysed by L-seryl-tRNA(Ser) seleniumtransferase: Btoyo_2089.

Other genes on the map
  Btoyo_2129: tRNA-Ala [K14218]
  Btoyo_2697: tRNA-Ala [K14218]
  Btoyo_2720: tRNA-Ala [K14218]
  Btoyo_2865: tRNA-Ala [K14218]
  Btoyo_3407: tRNA-Ala [K14218]
  Btoyo_1718: tRNA-Arg [K14219]
  Btoyo_2131: tRNA-Arg [K14219]
  Btoyo_2345: tRNA-Arg [K14219]
  Btoyo_2952: tRNA-Arg [K14219]
  Btoyo_3405: tRNA-Arg [K14219]
  Btoyo_2118: tRNA-Asn [K14220]
  Btoyo_2857: tRNA-Asn [K14220]
  Btoyo_2943: tRNA-Asn [K14220]
  Btoyo_3204: tRNA-Asn [K14220]
  Btoyo_3416: tRNA-Asn [K14220]
  Btoyo_2124: tRNA-Asp [K14221]
  Btoyo_2663: tRNA-Asp [K14221]
  Btoyo_2948: tRNA-Asp [K14221]
  Btoyo_2959: tRNA-Asp [K14221]
  Btoyo_3209: tRNA-Asp [K14221]
  Btoyo_3411: tRNA-Asp [K14221]
  Btoyo_3217: tRNA-Cys [K14222]
  Btoyo_2862: tRNA-Gln [K14223]
  Btoyo_2949: tRNA-Gln [K14223]
  Btoyo_3215: tRNA-Gln [K14223]
  Btoyo_3400: tRNA-Gln [K14223]
  Btoyo_2116: tRNA-Glu [K14224]
  Btoyo_2664: tRNA-Glu [K14224]
  Btoyo_2758: tRNA-Glu [K14224]
  Btoyo_2859: tRNA-Glu [K14224]
  Btoyo_2945: tRNA-Glu [K14224]
  Btoyo_3206: tRNA-Glu [K14224]
  Btoyo_3417: tRNA-Glu [K14224]
  Btoyo_1719: tRNA-Gly [K14225]
  Btoyo_2120: tRNA-Gly [K14225]
  Btoyo_2133: tRNA-Gly [K14225]
  Btoyo_2864: tRNA-Gly [K14225]
  Btoyo_2954: tRNA-Gly [K14225]
  Btoyo_3216: tRNA-Gly [K14225]
  Btoyo_3224: tRNA-Gly [K14225]
  Btoyo_3403: tRNA-Gly [K14225]
  Btoyo_2135: tRNA-His [K14226]
  Btoyo_3214: tRNA-His [K14226]
  Btoyo_2119: tRNA-Ile [K14227]
  Btoyo_2696: tRNA-Ile [K14227]
  Btoyo_2719: tRNA-Ile [K14227]
  Btoyo_3415: tRNA-Ile [K14227]
  Btoyo_2132: tRNA-Leu [K14228]
  Btoyo_2134: tRNA-Leu [K14228]
  Btoyo_2951: tRNA-Leu [K14228]
  Btoyo_3218: tRNA-Leu [K14228]
  Btoyo_3402: tRNA-Leu [K14228]
  Btoyo_3404: tRNA-Leu [K14228]
  Btoyo_2121: tRNA-Lys [K14229]
  Btoyo_2665: tRNA-Lys [K14229]
  Btoyo_2863: tRNA-Lys [K14229]
  Btoyo_2950: tRNA-Lys [K14229]
  Btoyo_3401: tRNA-Lys [K14229]
  Btoyo_1518: tRNA-Met [K14230]
  Btoyo_2125: tRNA-Met [K14230]
  Btoyo_2127: tRNA-Met [K14230]
  Btoyo_2128: tRNA-Met [K14230]
  Btoyo_2757: tRNA-Met [K14230]
  Btoyo_2947: tRNA-Met [K14230]
  Btoyo_2958: tRNA-Met [K14230]
  Btoyo_3208: tRNA-Met [K14230]
  Btoyo_3410: tRNA-Met [K14230]
  Btoyo_2123: tRNA-Phe [K14231]
  Btoyo_2662: tRNA-Phe [K14231]
  Btoyo_3210: tRNA-Phe [K14231]
  Btoyo_3412: tRNA-Phe [K14231]
  Btoyo_2130: tRNA-Pro [K14232]
  Btoyo_2953: tRNA-Pro [K14232]
  Btoyo_3406: tRNA-Pro [K14232]
  Btoyo_2117: tRNA-Ser [K14233]
  Btoyo_2126: tRNA-OTHER [K14233]
  Btoyo_2706: tRNA-OTHER [K14233]
  Btoyo_2944: tRNA-Ser [K14233]
  Btoyo_3205: tRNA-OTHER [K14233]
  Btoyo_3408: tRNA-OTHER [K14233]
  Btoyo_3409: tRNA-OTHER [K14233]
  Btoyo_2122: tRNA-Thr [K14234]
  Btoyo_2136: tRNA-Thr [K14234]
  Btoyo_2858: tRNA-Thr [K14234]
  Btoyo_3211: tRNA-Thr [K14234]
  Btoyo_3413: tRNA-Thr [K14234]
  Btoyo_3213: tRNA-Trp [K14235]
  Btoyo_3414: tRNA-Trp [K14235]
  Btoyo_2861: tRNA-Tyr [K14236]
  Btoyo_3212: tRNA-Tyr [K14236]
  Btoyo_3399: tRNA-Tyr [K14236]
  Btoyo_2137: tRNA-Val [K14237]
  Btoyo_2860: tRNA-Val [K14237]
  Btoyo_2946: tRNA-Val [K14237]
  Btoyo_3207: tRNA-Val [K14237]
  Btoyo_3398: tRNA-Val [K14237]
  Btoyo_3914: tRNA-Val [K14237]

This pathway is Aminoacyl-tRNA biosynthesis - Bacillus toyonensis.
KEGG pathway bty00970
Class: Genetic Information Processing > Translation
